Glycerophospholipid metabolism in Lachnospiraceae nov ERR1022353
Subsystem of AGORA2 Lachnospiraceae nov ERR1022353, a genome-scale metabolic model of Lachnospiraceae nov ERR1022353, version 2.01. It holds 113 reactions and 25 genes.
Reactions are grouped by the subsystem they have in other AGORA2 strains.

- 14-methyl-hexa-decanoyl-ACP + CoA <=> acyl carrier protein + fa12coa,Anteiso-C17:0 CoA Anteisoheptadecanoyl-CoA in the cytoplasm. 14-methyl-hexa-decanoyl-ACP[acyl-carrier-protein] transferase (EC 2.3.1.180), encoded by ERR1022353.contigs.RAST.CDS.496.
- 2-methylbutanoyl-CoA(4-) + acyl carrier protein <=> 2-methylbutanoyl-ACP,2-methylbutyryl-ACP + CoA in the cytoplasm. 2-methylbutanoyl-CoA[acyl-carrier-protein] transferase (EC 2.3.1.180), encoded by ERR1022353.contigs.RAST.CDS.496.
- 12-methyl-tetra-decanoyl-ACP + CoA <=> acyl carrier protein + fa4coa,Anteiso-C15:0 CoA Anteisopentadecanoyl-CoA in the cytoplasm. 12-methyl-tetra-decanoyl-ACP[acyl-carrier-protein] transferase (EC 2.3.1.180), encoded by ERR1022353.contigs.RAST.CDS.496.
- acyl carrier protein + isobutyryl-CoA(4-) <=> 2-methylpropionyl-ACP,isobutyryl-ACP + CoA in the cytoplasm. 2-methylpropionyl-CoA[acyl-carrier-protein] transferase (EC 2.3.1.180), encoded by ERR1022353.contigs.RAST.CDS.496.
- 14-methyl-pentadecanoyl-ACP + CoA <=> acyl carrier protein + fa6coa,Iso-C16:0 CoA Isohexadecanoyl-CoA in the cytoplasm. 14-methyl-pentadecanoyl-ACP[acyl-carrier-protein] transferase (EC 2.3.1.180), encoded by ERR1022353.contigs.RAST.CDS.496.
- 15-methyl-hexa-decanoyl-ACP + CoA <=> acyl carrier protein + fa11coa, Iso-C17:0 CoA Isoheptadecanoyl-CoA in the cytoplasm. 15-methyl-hexa-decanoyl-ACP[acyl-carrier-protein] transferase (EC 2.3.1.180), encoded by ERR1022353.contigs.RAST.CDS.496.
- 13-methyl-tetra-decanoyl-ACP + CoA <=> acyl carrier protein + fa3coa,Iso-C15:0 CoA Isopentadecanoyl-CoA in the cytoplasm. 13-methyl-tetra-decanoyl-ACP[acyl-carrier-protein] transferase (EC 2.3.1.180), encoded by ERR1022353.contigs.RAST.CDS.496.
- 12-methyl-tridecanoyl-ACP + CoA <=> acyl carrier protein + fa1coa,Iso-C14:0 CoA Isotetradecanoyl-CoA in the cytoplasm. 12-methyl-tridecanoyl-ACP[acyl-carrier-protein] transferase (EC 2.3.1.180), encoded by ERR1022353.contigs.RAST.CDS.496.
- acyl carrier protein + Isovaleryl-CoA <=> 3-methylbutanoyl-ACP,isovaleryl-ACP + CoA in the cytoplasm. 3-methylbutanoyl-CoA[acyl-carrier-protein] transferase (EC 2.3.1.180), encoded by ERR1022353.contigs.RAST.CDS.496.
- CoA + Palmitoyl-ACP (n-C16:0ACP) <=> acyl carrier protein + Palmitoyl-CoA (n-C16:0CoA) in the cytoplasm. hexadecanoyl-ACP[acyl-carrier-protein] transferase (EC 2.3.1.180), encoded by ERR1022353.contigs.RAST.CDS.496.
- CoA + Octadecanoyl-ACP (n-C18:0ACP) <=> acyl carrier protein + Stearoyl-CoA (n-C18:0CoA) in the cytoplasm. stearyl-ACP[acyl-carrier-protein] transferase (EC 2.3.1.180), encoded by ERR1022353.contigs.RAST.CDS.496.
- CoA + Myristoyl-ACP (n-C14:0ACP) <=> acyl carrier protein + Tetradecanoyl-CoA (n-C14:0CoA) in the cytoplasm. tetradecanoyl-ACP[acyl-carrier-protein] transferase (EC 2.3.1.180), encoded by ERR1022353.contigs.RAST.CDS.496.
- 1-tetradecanoyl-sn-glycerol 3-phosphate + Tetradecanoyl-CoA (n-C14:0CoA) => CoA + 1,2-ditetradecanoyl-sn-glycerol 3-phosphate in the cytoplasm. myristoyl-1-acylglycerol-3-phosphate O-acyltransferase (EC 2.3.1.51), encoded by ERR1022353.contigs.RAST.CDS.1786 or ERR1022353.contigs.RAST.CDS.100.
- CTP + H+ + 1,2-ditetradecanoyl-sn-glycerol 3-phosphate => CDP-1,2-ditetradecanoylglycerol + Diphosphate in the cytoplasm. CDP-diacylglycerol synthetase (n-C14:0) (EC 2.7.7.41), encoded by ERR1022353.contigs.RAST.CDS.4126.
- CDP-1,2-ditetradecanoylglycerol + Glycerol 3-phosphate => CMP + H+ + Phosphatidylglycerophosphate (ditetradecanoyl, n-C14:0) in the cytoplasm. Phosphatidylglycerol synthase (n-C14:0) (EC 2.7.8.5), encoded by ERR1022353.contigs.RAST.CDS.4971 or ERR1022353.contigs.RAST.CDS.3607.
- CDP-1,2-ditetradecanoylglycerol + L-serine => CMP + H+ + phosphatidylserine (ditetradecanoyl, n-C14:0) in the cytoplasm. Phosphatidylserine syntase (n-C14:0) (EC 2.7.8.8), encoded by ERR1022353.contigs.RAST.CDS.2922.
- H+ + phosphatidylserine (ditetradecanoyl, n-C14:0) => CO2 + phosphatidylethanolamine (ditetradecanoyl, n-C14:0) in the cytoplasm. Phosphatidylserine decarboxylase (n-C14:0) (EC 4.1.1.65), encoded by ERR1022353.contigs.RAST.CDS.2921.
- 1-octadecanoyl-sn-glycerol 3-phosphate + Stearoyl-CoA (n-C18:0CoA) => CoA + 1,2-dioctadecanoyl-sn-glycerol 3-phosphate in the cytoplasm. stearoyl-1-acylglycerol-3-phosphate O-acyltransferase (EC 2.3.1.51), encoded by ERR1022353.contigs.RAST.CDS.100 or ERR1022353.contigs.RAST.CDS.1786.
- CTP + H+ + 1,2-dioctadecanoyl-sn-glycerol 3-phosphate => CDP-1,2-dioctadecanoylglycerol + Diphosphate in the cytoplasm. CDP-diacylglycerol synthetase (n-C18:0) (EC 2.7.7.41), encoded by ERR1022353.contigs.RAST.CDS.4126.
- CDP-1,2-dioctadecanoylglycerol + Glycerol 3-phosphate => CMP + H+ + Phosphatidylglycerophosphate (dioctadecanoyl, n-C18:0) in the cytoplasm. Phosphatidylglycerol synthase (n-C18:0) (EC 2.7.8.5), encoded by ERR1022353.contigs.RAST.CDS.4971 or ERR1022353.contigs.RAST.CDS.3607.
- H2O + Phosphatidylglycerophosphate (dioctadecanoyl, n-C18:0) => Phosphatidylglycerol (dioctadecanoyl, n-C18:0) + phosphate in the cytoplasm. phosphatidylglycerol phosphate phosphatase (n-C18:0) (EC 3.1.3.27), no gene assigned.
- 2 Phosphatidylglycerol (dioctadecanoyl, n-C18:0) <=> cardiolipin (tetraoctadecanoyl, n-C18:0) + Glycerol in the cytoplasm. stearoyl-cardiolipin synthase (EC 2.7.8.-), encoded by ERR1022353.contigs.RAST.CDS.4220 or ERR1022353.contigs.RAST.CDS.1783.
- 2 Phosphatidylglycerol (ditetradecanoyl, n-C14:0) <=> cardiolipin (tetratetradecanoyl, n-C14:0) + Glycerol in the cytoplasm. myristoyl-cardiolipin synthase (EC 2.7.8.-), encoded by ERR1022353.contigs.RAST.CDS.1783 or ERR1022353.contigs.RAST.CDS.4220.
- 2 Phosphatidylglycerol (dihexadecanoyl, n-C16:0) <=> cardiolipin (tetrahexadecanoyl, n-C16:0) + Glycerol in the cytoplasm. palmitoyl-cardiolipin synthase (EC 2.7.8.-), encoded by ERR1022353.contigs.RAST.CDS.1783 or ERR1022353.contigs.RAST.CDS.4220.
- 2 Phosphatidylglycerol (12-methyl-tetradecanoyl, anteiso-C15) <=> cardiolipin (12-methyl-tetradecanoyl, anteiso-C15) + Glycerol in the cytoplasm. anteisopentadecanoyl-cardiolipin synthase (EC 2.7.8.-), encoded by ERR1022353.contigs.RAST.CDS.4220 or ERR1022353.contigs.RAST.CDS.1783.
- 2 Phosphatidylglycerol (14-methyl-hexadecanoyl, anteiso-C17) <=> cardiolipin (14-methyl-hexadecanoyl, anteiso-C17) + Glycerol in the cytoplasm. anteisoheptadecanoyl-cardiolipin synthase (EC 2.7.8.-), encoded by ERR1022353.contigs.RAST.CDS.1783 or ERR1022353.contigs.RAST.CDS.4220.
- 2 Phosphatidylglycerol (12-methyltridecanoyl, iso-C14) <=> cardiolipin (12-methyl-tridecanoyl, iso-C14) + Glycerol in the cytoplasm. isotetradecanoyl-cardiolipin synthase (EC 2.7.8.-), encoded by ERR1022353.contigs.RAST.CDS.1783 or ERR1022353.contigs.RAST.CDS.4220.
- 2 Phosphatidylglycerol (13-methyltetradecanoyl, iso-C15) <=> cardiolipin (13-methyl-tetradecanoyl, iso-C15) + Glycerol in the cytoplasm. isopentadecanoyl-cardiolipin synthase (EC 2.7.8.-), encoded by ERR1022353.contigs.RAST.CDS.4220 or ERR1022353.contigs.RAST.CDS.1783.
- 2 Phosphatidylglycerol (14-methylpentadecanoyl, iso-C16) <=> cardiolipin (14-methyl-pentadecanoyl, iso-C16) + Glycerol in the cytoplasm. isohexadecanoyl-cardiolipin synthase (EC 2.7.8.-), encoded by ERR1022353.contigs.RAST.CDS.1783 or ERR1022353.contigs.RAST.CDS.4220.
- 2 Phosphatidylglycerol (15-methyl-hexadecanoyl, iso-C17) <=> cardiolipin (15-methyl-hexadecanoyl, iso-C17) + Glycerol in the cytoplasm. isoheptadecanoyl-cardiolipin synthase (EC 2.7.8.-), encoded by ERR1022353.contigs.RAST.CDS.4220 or ERR1022353.contigs.RAST.CDS.1783.
- ATP + Glycerol => ADP + Glycerol 3-phosphate + H+ in the cytoplasm. Glycerol Kinase (EC 2.7.1.30), encoded by ERR1022353.contigs.RAST.CDS.5657 or ERR1022353.contigs.RAST.CDS.2047 or ERR1022353.contigs.RAST.CDS.2742 or ERR1022353.contigs.RAST.CDS.1424.
- Dodecanoyl-ACP (n-C12:0ACP) + Glycerol 3-phosphate => 1-acyl-sn-glycerol 3-phosphate(2-) + acyl carrier protein in the cytoplasm. glycerol-3-phosphate acyltransferase (C12:0) (EC 2.3.1.15), encoded by ERR1022353.contigs.RAST.CDS.3884 and ERR1022353.contigs.RAST.CDS.92.
- 1-acyl-sn-glycerol 3-phosphate(2-) + Dodecanoyl-ACP (n-C12:0ACP) => acyl carrier protein + 1,2-didodecanoyl-sn-glycerol 3-phosphate in the cytoplasm. 1-tetradecanoyl-sn-glycerol 3-phosphate O-acyltransferase (n-C12:0) (EC 2.3.1.51), encoded by ERR1022353.contigs.RAST.CDS.100 or ERR1022353.contigs.RAST.CDS.1786.
- CTP + H+ + 1,2-didodecanoyl-sn-glycerol 3-phosphate => CDP-1,2-didodecanoylglycerol + Diphosphate in the cytoplasm. CDP-diacylglycerol synthetase (n-C12:0) (EC 2.7.7.41), encoded by ERR1022353.contigs.RAST.CDS.4126.
- CDP-1,2-didodecanoylglycerol + Glycerol 3-phosphate => CMP + H+ + Phosphatidylglycerophosphate (didodecanoyl, n-C12:0) in the cytoplasm. Phosphatidylglycerol synthase (n-C12:0) (EC 2.7.8.5), encoded by ERR1022353.contigs.RAST.CDS.4971 or ERR1022353.contigs.RAST.CDS.3607.
- CDP-1,2-didodecanoylglycerol + L-serine => CMP + H+ + phosphatidylserine (didodecanoyl, n-C12:0) in the cytoplasm. Phosphatidylserine syntase (n-C12:0) (EC 2.7.8.8), encoded by ERR1022353.contigs.RAST.CDS.2922.
- H+ + phosphatidylserine (didodecanoyl, n-C12:0) => CO2 + phosphatidylethanolamine (didodecanoyl, n-C12:0) in the cytoplasm. Phosphatidylserine decarboxylase (n-C12:0) (EC 4.1.1.65), encoded by ERR1022353.contigs.RAST.CDS.2921.
- Glycerol 3-phosphate + Myristoyl-ACP (n-C14:0ACP) => 1-tetradecanoyl-sn-glycerol 3-phosphate + acyl carrier protein in the cytoplasm. glycerol-3-phosphate acyltransferase (C14:0) (EC 2.3.1.15), encoded by ERR1022353.contigs.RAST.CDS.92 and ERR1022353.contigs.RAST.CDS.3884.
- 1-tetradecanoyl-sn-glycerol 3-phosphate + Myristoyl-ACP (n-C14:0ACP) => acyl carrier protein + 1,2-ditetradecanoyl-sn-glycerol 3-phosphate in the cytoplasm. 1-tetradecanoyl-sn-glycerol 3-phosphate O-acyltransferase (n-C14:0) (EC 2.3.1.51), encoded by ERR1022353.contigs.RAST.CDS.100 or ERR1022353.contigs.RAST.CDS.1786.
- Glycerol 3-phosphate + cis-tetradec-7-enoyl-[acyl-carrier protein] (n-C14:1) => 1-tetradec-7-enoyl-sn-glycerol 3-phosphate + acyl carrier protein in the cytoplasm. glycerol-3-phosphate acyltransferase (C14:1) (EC 2.3.1.15), encoded by ERR1022353.contigs.RAST.CDS.92 and ERR1022353.contigs.RAST.CDS.3884.
- 1-tetradec-7-enoyl-sn-glycerol 3-phosphate + cis-tetradec-7-enoyl-[acyl-carrier protein] (n-C14:1) => acyl carrier protein + 1,2-ditetradec-7-enoyl-sn-glycerol 3-phosphate in the cytoplasm. 1-tetradec-7-enoyl-sn-glycerol 3-phosphate O-acyltransferase (n-C14:1) (EC 2.3.1.51), encoded by ERR1022353.contigs.RAST.CDS.1786 or ERR1022353.contigs.RAST.CDS.100.
- CTP + H+ + 1,2-ditetradec-7-enoyl-sn-glycerol 3-phosphate => CDP-1,2-ditetradec-7-enoylglycerol + Diphosphate in the cytoplasm. CDP-diacylglycerol synthetase (n-C14:1) (EC 2.7.7.41), encoded by ERR1022353.contigs.RAST.CDS.4126.
- CDP-1,2-ditetradec-7-enoylglycerol + Glycerol 3-phosphate => CMP + H+ + Phosphatidylglycerophosphate (ditetradec-7-enoyl, n-C14:1) in the cytoplasm. Phosphatidylglycerol synthase (n-C14:1) (EC 2.7.8.5), encoded by ERR1022353.contigs.RAST.CDS.3607 or ERR1022353.contigs.RAST.CDS.4971.
- CDP-1,2-ditetradec-7-enoylglycerol + L-serine => CMP + H+ + phosphatidylserine (ditetradec-7-enoyl, n-C14:1) in the cytoplasm. Phosphatidylserine syntase (n-C14:1) (EC 2.7.8.8), encoded by ERR1022353.contigs.RAST.CDS.2922.
- H+ + phosphatidylserine (ditetradec-7-enoyl, n-C14:1) => CO2 + phosphatidylethanolamine (ditetradec-7-enoyl, n-C14:1) in the cytoplasm. Phosphatidylserine decarboxylase (n-C14:1) (EC 4.1.1.65), encoded by ERR1022353.contigs.RAST.CDS.2921.
- Glycerol 3-phosphate + Palmitoyl-ACP (n-C16:0ACP) => 1-hexadecanoyl-sn-glycerol 3-phosphate + acyl carrier protein in the cytoplasm. glycerol-3-phosphate acyltransferase (C16:0) (EC 2.3.1.15), encoded by ERR1022353.contigs.RAST.CDS.3884 and ERR1022353.contigs.RAST.CDS.92.
- 1-hexadecanoyl-sn-glycerol 3-phosphate + Palmitoyl-CoA (n-C16:0CoA) => CoA + 1,2-dihexadecanoyl-sn-glycerol 3-phosphate in the cytoplasm. palmitoyl-1-acylglycerol-3-phosphate O-acyltransferase (EC 2.3.1.51), encoded by ERR1022353.contigs.RAST.CDS.100 or ERR1022353.contigs.RAST.CDS.1786.
- CTP + H+ + 1,2-dihexadecanoyl-sn-glycerol 3-phosphate => CDP-1,2-dihexadecanoylglycerol + Diphosphate in the cytoplasm. CDP-diacylglycerol synthetase (n-C16:0) (EC 2.7.7.41), encoded by ERR1022353.contigs.RAST.CDS.4126.
- CDP-1,2-dihexadecanoylglycerol + Glycerol 3-phosphate => CMP + H+ + Phosphatidylglycerophosphate (dihexadecanoyl, n-C16:0) in the cytoplasm. Phosphatidylglycerol synthase (n-C16:0) (EC 2.7.8.5), encoded by ERR1022353.contigs.RAST.CDS.4971 or ERR1022353.contigs.RAST.CDS.3607.
- CDP-1,2-dihexadecanoylglycerol + L-serine => CMP + H+ + phosphatidylserine (dihexadecanoyl, n-C16:0) in the cytoplasm. Phosphatidylserine syntase (n-C16:0) (EC 2.7.8.8), encoded by ERR1022353.contigs.RAST.CDS.2922.
- H+ + phosphatidylserine (dihexadecanoyl, n-C16:0) => CO2 + phosphatidylethanolamine (dihexadecanoyl, n-C16:0) in the cytoplasm. Phosphatidylserine decarboxylase (n-C16:0) (EC 4.1.1.65), encoded by ERR1022353.contigs.RAST.CDS.2921.
- 1-hexadecanoyl-sn-glycerol 3-phosphate + Palmitoyl-ACP (n-C16:0ACP) => acyl carrier protein + 1,2-dihexadecanoyl-sn-glycerol 3-phosphate in the cytoplasm. 1-hexadecanoyl-sn-glycerol 3-phosphate O-acyltransferase (n-C16:0) (EC 2.3.1.51), encoded by ERR1022353.contigs.RAST.CDS.100 or ERR1022353.contigs.RAST.CDS.1786.
- Glycerol 3-phosphate + cis-hexadec-9-enoyl-[acyl-carrier protein] (n-C16:1) => 1-hexadec-9-enoyl-sn-glycerol 3-phosphate + acyl carrier protein in the cytoplasm. glycerol-3-phosphate acyltransferase (C16:1) (EC 2.3.1.15), encoded by ERR1022353.contigs.RAST.CDS.92 and ERR1022353.contigs.RAST.CDS.3884.
- 1-hexadec-9-enoyl-sn-glycerol 3-phosphate + cis-hexadec-9-enoyl-[acyl-carrier protein] (n-C16:1) => acyl carrier protein + 1,2-dihexadec-9-enoyl-sn-glycerol 3-phosphate in the cytoplasm. 1-hexadec-7-enoyl-sn-glycerol 3-phosphate O-acyltransferase (n-C16:1) (EC 2.3.1.51), encoded by ERR1022353.contigs.RAST.CDS.1786 or ERR1022353.contigs.RAST.CDS.100.
- CTP + H+ + 1,2-dihexadec-9-enoyl-sn-glycerol 3-phosphate => CDP-1,2-dihexadec-9-enoylglycerol + Diphosphate in the cytoplasm. CDP-diacylglycerol synthetase (n-C16:1) (EC 2.7.7.41), encoded by ERR1022353.contigs.RAST.CDS.4126.
- CDP-1,2-dihexadec-9-enoylglycerol + Glycerol 3-phosphate => CMP + H+ + Phosphatidylglycerophosphate (dihexadec-9-enoyl, n-C16:1) in the cytoplasm. Phosphatidylglycerol synthase (n-C16:1) (EC 2.7.8.5), encoded by ERR1022353.contigs.RAST.CDS.4971 or ERR1022353.contigs.RAST.CDS.3607.
- CDP-1,2-dihexadec-9-enoylglycerol + L-serine => CMP + H+ + phosphatidylserine (dihexadec-9-enoyl, n-C16:1) in the cytoplasm. Phosphatidylserine syntase (n-C16:1) (EC 2.7.8.8), encoded by ERR1022353.contigs.RAST.CDS.2922.
- H+ + phosphatidylserine (dihexadec-9-enoyl, n-C16:1) => CO2 + phosphatidylethanolamine (dihexadec-9enoyl, n-C16:1) in the cytoplasm. Phosphatidylserine decarboxylase (n-C16:1) (EC 4.1.1.65), encoded by ERR1022353.contigs.RAST.CDS.2921.
- Glycerol 3-phosphate + Octadecanoyl-ACP (n-C18:0ACP) => 1-octadecanoyl-sn-glycerol 3-phosphate + acyl carrier protein in the cytoplasm. glycerol-3-phosphate acyltransferase (C18:0) (EC 2.3.1.15), encoded by ERR1022353.contigs.RAST.CDS.92 and ERR1022353.contigs.RAST.CDS.3884.
- 1-octadecanoyl-sn-glycerol 3-phosphate + Octadecanoyl-ACP (n-C18:0ACP) => acyl carrier protein + 1,2-dioctadecanoyl-sn-glycerol 3-phosphate in the cytoplasm. 1-octadecanoyl-sn-glycerol 3-phosphate O-acyltransferase (n-C18:0) (EC 2.3.1.51), encoded by ERR1022353.contigs.RAST.CDS.1786 or ERR1022353.contigs.RAST.CDS.100.
- Glycerol 3-phosphate + cis-octadec-11-enoyl-[acyl-carrier protein] (n-C18:1) => 1-octadec-11-enoyl-sn-glycerol 3-phosphate + acyl carrier protein in the cytoplasm. glycerol-3-phosphate acyltransferase (C18:1) (EC 2.3.1.15), encoded by ERR1022353.contigs.RAST.CDS.3884 and ERR1022353.contigs.RAST.CDS.92.
- 1-octadec-11-enoyl-sn-glycerol 3-phosphate + cis-octadec-11-enoyl-[acyl-carrier protein] (n-C18:1) => acyl carrier protein + 1,2-dioctadec-11-enoyl-sn-glycerol 3-phosphate in the cytoplasm. 1-octadec-7-enoyl-sn-glycerol 3-phosphate O-acyltransferase (n-C18:1) (EC 2.3.1.51), encoded by ERR1022353.contigs.RAST.CDS.1786 or ERR1022353.contigs.RAST.CDS.100.
- CTP + H+ + 1,2-dioctadec-11-enoyl-sn-glycerol 3-phosphate => CDP-1,2-dioctadec-11-enoylglycerol + Diphosphate in the cytoplasm. CDP-diacylglycerol synthetase (n-C18:1) (EC 2.7.7.41), encoded by ERR1022353.contigs.RAST.CDS.4126.
- CDP-1,2-dioctadec-11-enoylglycerol + Glycerol 3-phosphate => CMP + H+ + Phosphatidylglycerophosphate (dioctadec-11-enoyl, n-C18:1) in the cytoplasm. Phosphatidylglycerol synthase (n-C18:1) (EC 2.7.8.5), encoded by ERR1022353.contigs.RAST.CDS.3607 or ERR1022353.contigs.RAST.CDS.4971.
- CDP-1,2-dioctadec-11-enoylglycerol + L-serine => CMP + H+ + phosphatidylserine (dioctadec-11-enoyl, n-C18:1) in the cytoplasm. Phosphatidylserine syntase (n-C18:1) (EC 2.7.8.8), encoded by ERR1022353.contigs.RAST.CDS.2922.
- H+ + phosphatidylserine (dioctadec-11-enoyl, n-C18:1) => CO2 + phosphatidylethanolamine (dioctadec-11-enoyl, n-C18:1) in the cytoplasm. Phosphatidylserine decarboxylase (n-C18:1) (EC 4.1.1.65), encoded by ERR1022353.contigs.RAST.CDS.2921.
- fa4coa,Anteiso-C15:0 CoA Anteisopentadecanoyl-CoA + Glycerol 3-phosphate + H+ => 1-anteisopentadecanoyl-sn-glycerol 3-phosphate (12-methyl-tetradecanoyl, anteiso-C15) + CoA in the cytoplasm. anteisopentadecanoyl-glycerol-3-phosphate O-acyltransferase (EC 2.3.1.15), encoded by ERR1022353.contigs.RAST.CDS.92 and ERR1022353.contigs.RAST.CDS.3884.
- 1-anteisopentadecanoyl-sn-glycerol 3-phosphate (12-methyl-tetradecanoyl, anteiso-C15) + fa4coa,Anteiso-C15:0 CoA Anteisopentadecanoyl-CoA => CoA + H+ + 1,2-dianteisopentadecanoyl-sn-glycerol 3-phosphate (12-methyl-tetradecanoyl, anteiso-C15) in the cytoplasm. anteisopentadecanoyl-1-acylglycerol-3-phosphate O-acyltransferase (EC 2.3.1.51), encoded by ERR1022353.contigs.RAST.CDS.100 or ERR1022353.contigs.RAST.CDS.1786.
- CTP + H+ + 1,2-dianteisopentadecanoyl-sn-glycerol 3-phosphate (12-methyl-tetradecanoyl, anteiso-C15) => CDP-1,2-dianteisopentadecanoylglycerol (12-methyl-tetradecanoyl, anteiso-C15) + Diphosphate in the cytoplasm. anteisopentadecanoyl-phosphatidate cytidylyltransferase (EC 2.7.7.41), encoded by ERR1022353.contigs.RAST.CDS.4126.
- CDP-1,2-dianteisopentadecanoylglycerol (12-methyl-tetradecanoyl, anteiso-C15) + Glycerol 3-phosphate => CMP + H+ + Phosphatidylglycerophosphate (12-methyl-tetradecanoyl, anteiso-C15) in the cytoplasm. anteisopentadecanoyl-CDPdiacylglycerolsn-glycerol-3-phosphate 3-phosphatidyltransferase (EC 2.7.8.5), encoded by ERR1022353.contigs.RAST.CDS.3607 or ERR1022353.contigs.RAST.CDS.4971.
- CDP-1,2-dianteisopentadecanoylglycerol (12-methyl-tetradecanoyl, anteiso-C15) + L-serine => CMP + H+ + Phosphatidylserine (12-methyl-tetradecanoyl, anteiso-C15) in the cytoplasm. anteisopentadecanoyl-CDPdiacylglycerol-serine O-phosphatidyltransferase (EC 2.7.8.8), encoded by ERR1022353.contigs.RAST.CDS.2922.
- H+ + Phosphatidylserine (12-methyl-tetradecanoyl, anteiso-C15) => CO2 + Phosphatidylethanolamine (12-methyl-tetradecanoyl, anteiso-C15) in the cytoplasm. anteisopentadecanoyl-phosphatidylserine decarboxylase (EC 4.1.1.65), encoded by ERR1022353.contigs.RAST.CDS.2921.
- fa12coa,Anteiso-C17:0 CoA Anteisoheptadecanoyl-CoA + Glycerol 3-phosphate => 1-anteisoheptadecanoyl-sn-glycerol 3-phosphate (14-methyl-hexadecanoyl, anteiso-C17) + CoA in the cytoplasm. anteisoheptadecanoyl-glycerol-3-phosphate O-acyltransferase (EC 2.3.1.15), encoded by ERR1022353.contigs.RAST.CDS.3884 and ERR1022353.contigs.RAST.CDS.92.
- 1-anteisoheptadecanoyl-sn-glycerol 3-phosphate (14-methyl-hexadecanoyl, anteiso-C17) + fa12coa,Anteiso-C17:0 CoA Anteisoheptadecanoyl-CoA => CoA + 1,2-dianteisoheptadecanoyl-sn-glycerol 3-phosphate (14-methyl-hexadecanoyl, anteiso-C17) in the cytoplasm. anteisoheptadecanoyl-1-acylglycerol-3-phosphate O-acyltransferase (EC 2.3.1.51), encoded by ERR1022353.contigs.RAST.CDS.1786 or ERR1022353.contigs.RAST.CDS.100.
- CTP + H+ + 1,2-dianteisoheptadecanoyl-sn-glycerol 3-phosphate (14-methyl-hexadecanoyl, anteiso-C17) => CDP-1,2-dianteisoheptadecanoylglycerol (14-methyl-hexadecanoyl, anteiso-C17) + Diphosphate in the cytoplasm. anteisoheptadecanoyl-phosphatidate cytidylyltransferase (EC 2.7.7.41), encoded by ERR1022353.contigs.RAST.CDS.4126.
- CDP-1,2-dianteisoheptadecanoylglycerol (14-methyl-hexadecanoyl, anteiso-C17) + Glycerol 3-phosphate => CMP + H+ + Phosphatidylglycerophosphate (14-methyl-hexadecanoyl, anteiso-C17) in the cytoplasm. anteisoheptadecanoyl-CDPdiacylglycerolsn-glycerol-3-phosphate 3-phosphatidyltransferase (EC 2.7.8.5), encoded by ERR1022353.contigs.RAST.CDS.4971 or ERR1022353.contigs.RAST.CDS.3607.
- H2O + Phosphatidylglycerophosphate (14-methyl-hexadecanoyl, anteiso-C17) => Phosphatidylglycerol (14-methyl-hexadecanoyl, anteiso-C17) + phosphate in the cytoplasm. anteisoheptadecanoyl-Phosphatidylglycerophosphate phosphohydrolase (EC 3.1.3.27), no gene assigned.
- CDP-1,2-dianteisoheptadecanoylglycerol (14-methyl-hexadecanoyl, anteiso-C17) + L-serine => CMP + H+ + Phosphatidylserine (14-methyl-hexadecanoyl, anteiso-C17) in the cytoplasm. anteisoheptadecanoyl-CDPdiacylglycerol-serine O-phosphatidyltransferase (EC 2.7.8.8), encoded by ERR1022353.contigs.RAST.CDS.2922.
- H+ + Phosphatidylserine (14-methyl-hexadecanoyl, anteiso-C17) => CO2 + Phosphatidylethanolamine (14-methyl-hexadecanoyl, anteiso-C17) in the cytoplasm. anteisoheptadecanoyl-phosphatidylserine decarboxylase (EC 4.1.1.65), encoded by ERR1022353.contigs.RAST.CDS.2921.
- Glycerol 3-phosphate + H+ + fa1coa,Iso-C14:0 CoA Isotetradecanoyl-CoA => 1-isotetradecanoyl-sn-glycerol 3-phosphate (12-methyl-tridecanoyl, iso-C14) + CoA in the cytoplasm. isotetradecanoyl-glycerol-3-phosphate O-acyltransferase (EC 2.3.1.15), encoded by ERR1022353.contigs.RAST.CDS.92 and ERR1022353.contigs.RAST.CDS.3884.
- 1-isotetradecanoyl-sn-glycerol 3-phosphate (12-methyl-tridecanoyl, iso-C14) + fa1coa,Iso-C14:0 CoA Isotetradecanoyl-CoA => CoA + H+ + 1,2-diisotetradecanoyl-sn-glycerol 3-phosphate (12-methyl-tridecanoyl, iso-C14) in the cytoplasm. isotetradecanoyl-1-acylglycerol-3-phosphate O-acyltransferase (EC 2.3.1.51), encoded by ERR1022353.contigs.RAST.CDS.100 or ERR1022353.contigs.RAST.CDS.1786.
- CTP + H+ + 1,2-diisotetradecanoyl-sn-glycerol 3-phosphate (12-methyl-tridecanoyl, iso-C14) => CDP-1,2-diisotetradecanoylglycerol (12-methyl-tridecanoyl, iso-C14) + Diphosphate in the cytoplasm. isotetradecanoyl-phosphatidate cytidylyltransferase (EC 2.7.7.41), encoded by ERR1022353.contigs.RAST.CDS.4126.
- CDP-1,2-diisotetradecanoylglycerol (12-methyl-tridecanoyl, iso-C14) + Glycerol 3-phosphate => CMP + H+ + Phosphatidylglycerophosphate (12-methyltridecanoyl, iso-C14) in the cytoplasm. isotetradecanoyl-CDPdiacylglycerolsn-glycerol-3-phosphate 3-phosphatidyltransferase (EC 2.7.8.5), encoded by ERR1022353.contigs.RAST.CDS.3607 or ERR1022353.contigs.RAST.CDS.4971.
- CDP-1,2-diisotetradecanoylglycerol (12-methyl-tridecanoyl, iso-C14) + L-serine => CMP + H+ + Phosphatidylserine (12-methyl-tridecanoyl, iso-C14) in the cytoplasm. isotetradecanoyl-CDPdiacylglycerol-serine O-phosphatidyltransferase (EC 2.7.8.8), encoded by ERR1022353.contigs.RAST.CDS.2922.
- H+ + Phosphatidylserine (12-methyl-tridecanoyl, iso-C14) => CO2 + Phosphatidylethanolamine (12-methyl-tridecanoyl, iso-C14) in the cytoplasm. isotetradecanoyl-phosphatidylserine decarboxylase (EC 4.1.1.65), encoded by ERR1022353.contigs.RAST.CDS.2921.
- Glycerol 3-phosphate + H+ + fa3coa,Iso-C15:0 CoA Isopentadecanoyl-CoA => 1-isopentadecanoyl-sn-glycerol 3-phosphate (13-methyl-tetradecanoyl, iso-C15) + CoA in the cytoplasm. isopentadecanoyl-glycerol-3-phosphate O-acyltransferase (EC 2.3.1.15), encoded by ERR1022353.contigs.RAST.CDS.92 and ERR1022353.contigs.RAST.CDS.3884.
- 1-isopentadecanoyl-sn-glycerol 3-phosphate (13-methyl-tetradecanoyl, iso-C15) + fa3coa,Iso-C15:0 CoA Isopentadecanoyl-CoA => CoA + H+ + 1,2-diisopentadecanoyl-sn-glycerol 3-phosphate (13-methyl-tetradecanoyl, iso-C15) in the cytoplasm. isopentadecanoyl-1-acylglycerol-3-phosphate O-acyltransferase (EC 2.3.1.51), encoded by ERR1022353.contigs.RAST.CDS.1786 or ERR1022353.contigs.RAST.CDS.100.
- CTP + H+ + 1,2-diisopentadecanoyl-sn-glycerol 3-phosphate (13-methyl-tetradecanoyl, iso-C15) => CDP-1,2-diisopentadecanoylglycerol (13-methyl-tetradecanoyl, iso-C15) + Diphosphate in the cytoplasm. isopentadecanoyl-phosphatidate cytidylyltransferase (EC 2.7.7.41), encoded by ERR1022353.contigs.RAST.CDS.4126.
- CDP-1,2-diisopentadecanoylglycerol (13-methyl-tetradecanoyl, iso-C15) + Glycerol 3-phosphate => CMP + H+ + Phosphatidylglycerophosphate (13-methyltetradecanoyl, iso-C15) in the cytoplasm. isopentadecanoyl-CDPdiacylglycerolsn-glycerol-3-phosphate 3-phosphatidyltransferase (EC 2.7.8.5), encoded by ERR1022353.contigs.RAST.CDS.4971 or ERR1022353.contigs.RAST.CDS.3607.
- CDP-1,2-diisopentadecanoylglycerol (13-methyl-tetradecanoyl, iso-C15) + L-serine => CMP + H+ + Phosphatidylserine (13-methyl-tetradecanoyl, iso-C15) in the cytoplasm. isopentadecanoyl-CDPdiacylglycerol-serine O-phosphatidyltransferase (EC 2.7.8.8), encoded by ERR1022353.contigs.RAST.CDS.2922.
- H+ + Phosphatidylserine (13-methyl-tetradecanoyl, iso-C15) => CO2 + Phosphatidylethanolamine (13-methyl-tetradecanoyl, iso-C15) in the cytoplasm. isopentadecanoyl-phosphatidylserine decarboxylase (EC 4.1.1.65), encoded by ERR1022353.contigs.RAST.CDS.2921.
- Glycerol 3-phosphate + H+ + fa6coa,Iso-C16:0 CoA Isohexadecanoyl-CoA => 1-isohexadecanoyl-sn-glycerol 3-phosphate (14-methyl-pentadecanoyl, iso-C16) + CoA in the cytoplasm. isohexadecanoyl-glycerol-3-phosphate O-acyltransferase (EC 2.3.1.15), encoded by ERR1022353.contigs.RAST.CDS.3884 and ERR1022353.contigs.RAST.CDS.92.
- 1-isohexadecanoyl-sn-glycerol 3-phosphate (14-methyl-pentadecanoyl, iso-C16) + fa6coa,Iso-C16:0 CoA Isohexadecanoyl-CoA => CoA + H+ + 1,2-diisohexadecanoyl-sn-glycerol 3-phosphate (14-methyl-pentadecanoyl, iso-C16) in the cytoplasm. isohexadecanoyl-1-acylglycerol-3-phosphate O-acyltransferase (EC 2.3.1.51), encoded by ERR1022353.contigs.RAST.CDS.1786 or ERR1022353.contigs.RAST.CDS.100.
- CTP + H+ + 1,2-diisohexadecanoyl-sn-glycerol 3-phosphate (14-methyl-pentadecanoyl, iso-C16) => CDP-1,2-diisohexadecanoylglycerol (14-methyl-pentadecanoyl, iso-C16) + Diphosphate in the cytoplasm. isohexadecanoyl-phosphatidate cytidylyltransferase (EC 2.7.7.41), encoded by ERR1022353.contigs.RAST.CDS.4126.
- CDP-1,2-diisohexadecanoylglycerol (14-methyl-pentadecanoyl, iso-C16) + Glycerol 3-phosphate => CMP + H+ + Phosphatidylglycerophosphate (14-methylpentadecanoyl, iso-C16) in the cytoplasm. isohexadecanoyl-CDPdiacylglycerolsn-glycerol-3-phosphate 3-phosphatidyltransferase (EC 2.7.8.5), encoded by ERR1022353.contigs.RAST.CDS.3607 or ERR1022353.contigs.RAST.CDS.4971.
- CDP-1,2-diisohexadecanoylglycerol (14-methyl-pentadecanoyl, iso-C16) + L-serine => CMP + H+ + Phosphatidylserine (14-methyl-pentadecanoyl, iso-C16) in the cytoplasm. isohexadecanoyl-CDPdiacylglycerol-serine O-phosphatidyltransferase (EC 2.7.8.8), encoded by ERR1022353.contigs.RAST.CDS.2922.
- H+ + Phosphatidylserine (14-methyl-pentadecanoyl, iso-C16) => CO2 + Phosphatidylethanolamine (14-methyl-pentadecanoyl, iso-C16) in the cytoplasm. isohexadecanoyl-phosphatidylserine decarboxylase (EC 4.1.1.65), encoded by ERR1022353.contigs.RAST.CDS.2921.
- Glycerol 3-phosphate + fa11coa, Iso-C17:0 CoA Isoheptadecanoyl-CoA => 1-isoheptadecanoyl-sn-glycerol 3-phosphate (15-methyl-hexadecanoyl, iso-C17) + CoA in the cytoplasm. isoheptadecanoyl-glycerol-3-phosphate O-acyltransferase (EC 2.3.1.15), encoded by ERR1022353.contigs.RAST.CDS.3884 and ERR1022353.contigs.RAST.CDS.92.
- 1-isoheptadecanoyl-sn-glycerol 3-phosphate (15-methyl-hexadecanoyl, iso-C17) + fa11coa, Iso-C17:0 CoA Isoheptadecanoyl-CoA => CoA + 1,2-diisoheptadecanoyl-sn-glycerol 3-phosphate (15-methyl-hexadecanoyl, iso-C17) in the cytoplasm. isoheptadecanoyl-1-acylglycerol-3-phosphate O-acyltransferase (EC 2.3.1.51), encoded by ERR1022353.contigs.RAST.CDS.1786 or ERR1022353.contigs.RAST.CDS.100.
- CTP + H+ + 1,2-diisoheptadecanoyl-sn-glycerol 3-phosphate (15-methyl-hexadecanoyl, iso-C17) => CDP-1,2-diisoheptadecanoylglycerol (15-methyl-hexadecanoyl, iso-C17) + Diphosphate in the cytoplasm. isoheptadecanoyl-phosphatidate cytidylyltransferase (EC 2.7.7.41), encoded by ERR1022353.contigs.RAST.CDS.4126.
- CDP-1,2-diisoheptadecanoylglycerol (15-methyl-hexadecanoyl, iso-C17) + Glycerol 3-phosphate => CMP + H+ + Phosphatidylglycerophosphate (15-methyl-hexadecanoyl, iso-C17) in the cytoplasm. isoheptadecanoyl-CDPdiacylglycerolsn-glycerol-3-phosphate 3-phosphatidyltransferase (EC 2.7.8.5), encoded by ERR1022353.contigs.RAST.CDS.4971 or ERR1022353.contigs.RAST.CDS.3607.
- H2O + Phosphatidylglycerophosphate (15-methyl-hexadecanoyl, iso-C17) => Phosphatidylglycerol (15-methyl-hexadecanoyl, iso-C17) + phosphate in the cytoplasm. isoheptadecanoyl-Phosphatidylglycerophosphate phosphohydrolase (EC 3.1.3.27), no gene assigned.
- CDP-1,2-diisoheptadecanoylglycerol (15-methyl-hexadecanoyl, iso-C17) + L-serine => CMP + H+ + Phosphatidylserine (15-methyl-hexadecanoyl, iso-C17) in the cytoplasm. isoheptadecanoyl-CDPdiacylglycerol-serine O-phosphatidyltransferase (EC 2.7.8.8), encoded by ERR1022353.contigs.RAST.CDS.2922.
- H+ + Phosphatidylserine (15-methyl-hexadecanoyl, iso-C17) => CO2 + Phosphatidylethanolamine (15-methyl-hexadecanoyl, iso-C17) in the cytoplasm. isoheptadecanoyl-phosphatidylserine decarboxylase (EC 4.1.1.65), encoded by ERR1022353.contigs.RAST.CDS.2921.
- CTP + Glycerol 3-phosphate + H+ => CDPglycerol + Diphosphate in the cytoplasm. glycerol-3-phosphate cytidylyltransferase (EC 2.7.7.39), no gene assigned.
- Glycerol 3-phosphate + NAD+ <=> Dihydroxyacetone phosphate + H+ + NADH in the cytoplasm. Glycerol-3-Phosphate Dehydrogenase (NAD) (EC 1.1.1.94), encoded by ERR1022353.contigs.RAST.CDS.93.
- Glycerol 3-phosphate + NADP+ => Dihydroxyacetone phosphate + H+ + NADPH in the cytoplasm. glycerol-3-phosphate dehydrogenase (NADP) (EC 1.1.1.94), encoded by ERR1022353.contigs.RAST.CDS.93.
- CDP-1,2-dioctadecanoylglycerol + L-serine => CMP + H+ + phosphatidylserine (dioctadecanoyl, n-C18:0) in the cytoplasm. Phosphatidylserine syntase (n-C18:0) (EC 2.7.8.8), encoded by ERR1022353.contigs.RAST.CDS.2922.
- H+ + phosphatidylserine (dioctadecanoyl, n-C18:0) => CO2 + phosphatidylethanolamine (dioctadecanoyl, n-C18:0) in the cytoplasm. Phosphatidylserine decarboxylase (n-C18:0) (EC 4.1.1.65), encoded by ERR1022353.contigs.RAST.CDS.2921.
- ATP + glycerone => ADP + Dihydroxyacetone phosphate + H+ in the cytoplasm. dihydroxyacetone kinase (EC 2.7.1.29), encoded by ERR1022353.contigs.RAST.CDS.541 or ERR1022353.contigs.RAST.CDS.1872 or ERR1022353.contigs.RAST.CDS.542 or ERR1022353.contigs.RAST.CDS.1873.
- sn-Glycero-3-phosphocholine + H2O => Choline + Glycerol 3-phosphate + H+ in the cytoplasm. Glycerophosphodiester Phosphodiesterase (Glycerophosphocholine) (EC 3.1.4.2, 3.1.4.46), encoded by ERR1022353.contigs.RAST.CDS.247 or ERR1022353.contigs.RAST.CDS.1712 or ERR1022353.contigs.RAST.CDS.4635 or ERR1022353.contigs.RAST.CDS.1392.
- sn-Glycero-3-phosphoethanolamine + H2O => Ethanolamine + Glycerol 3-phosphate + H+ in the cytoplasm. Glycerophosphodiester phosphodiesterase (Glycerophosphoethanolamine) (EC 3.1.4.46), encoded by ERR1022353.contigs.RAST.CDS.247 or ERR1022353.contigs.RAST.CDS.1712 or ERR1022353.contigs.RAST.CDS.1392 or ERR1022353.contigs.RAST.CDS.4635.
- Glycerophosphoglycerol + H2O => Glycerol 3-phosphate + Glycerol + H+ in the cytoplasm. Glycerophosphodiester phosphodiesterase (Glycerophosphoglycerol) (EC 3.1.4.46), encoded by ERR1022353.contigs.RAST.CDS.247 or ERR1022353.contigs.RAST.CDS.4635 or ERR1022353.contigs.RAST.CDS.1392 or ERR1022353.contigs.RAST.CDS.1712.

Genes: ERR1022353.contigs.RAST.CDS.496, ERR1022353.contigs.RAST.CDS.1786, ERR1022353.contigs.RAST.CDS.100, ERR1022353.contigs.RAST.CDS.1783, ERR1022353.contigs.RAST.CDS.4220, ERR1022353.contigs.RAST.CDS.4126, ERR1022353.contigs.RAST.CDS.541, ERR1022353.contigs.RAST.CDS.1872, ERR1022353.contigs.RAST.CDS.542, ERR1022353.contigs.RAST.CDS.1873, ERR1022353.contigs.RAST.CDS.3884, ERR1022353.contigs.RAST.CDS.92, ERR1022353.contigs.RAST.CDS.93, ERR1022353.contigs.RAST.CDS.5657, ERR1022353.contigs.RAST.CDS.2047, ERR1022353.contigs.RAST.CDS.2742, ERR1022353.contigs.RAST.CDS.1424, ERR1022353.contigs.RAST.CDS.247, ERR1022353.contigs.RAST.CDS.1712, ERR1022353.contigs.RAST.CDS.4635, ERR1022353.contigs.RAST.CDS.1392, ERR1022353.contigs.RAST.CDS.4971, ERR1022353.contigs.RAST.CDS.3607, ERR1022353.contigs.RAST.CDS.2921, ERR1022353.contigs.RAST.CDS.2922